Organism: Mycobacteroides abscessus ATCC 19977. Proteins placed by automatic annotation (unreviewed entries).

Sub-pathway: dUMP from dCTP
Step 1 of 1: dCTP deaminase (dUMP-forming) (EC 3.5.4.30). Genes: dcd (MAB_4297c, B1MJL3)
  dCTP + 2 H2O = dUMP + NH4(+) + diphosphate [RHEA:19205]

Sub-pathway: dUMP from dCTP (dUTP route)
Step 2 of 2: dUTP diphosphatase (EC 3.6.1.23). Genes: dut (MAB_3003c, B1MCW0)
  dUTP + H2O = dUMP + diphosphate + H(+) [RHEA:10248]

Pathway: dUMP biosynthesis (pyrimidine metabolism) in Mycobacteroides abscessus ATCC 19977.
